# Phosphotransferase system (PTS) - Streptomonospora litoralis
KEGG pathway strr02060
Organism: Streptomonospora litoralis (Prokaryotes > Bacteria > Actinomycetota > Streptomonospora)
Genes are placed on KEGG's reference pathway by orthology. The organism may not use every step.
Class: Environmental Information Processing > Membrane transport

The phosphoenolpyruvate (PEP)-dependent phosphotransferase system (PTS) is a major mechanism used by bacteria for uptake of carbohydrates, particularly hexoses, hexitols, and disaccharides, where the source of energy is from PEP. The PTS consists of two general components, enzyme I (EI) and histidine phosphocarrier protein (HPr), and of membrane-bound sugar specific permeases (enzymes II). Each enzyme II (EII) complex consists of one or two hydrophobic integral membrane domains (domains C and D) and two hydrophilic domains (domains A and B). EII complexes may exist as distinct proteins or as a single multidomain protein. The PTS catalyzes the uptake of carbohydrates and their conversion into their respective phosphoesters during transport. There are four successive phosphoryl transfers in the PTS. Initial autophosphorylation of EI, using PEP as a substrate, is followed by transfer of the phosphoryl group from EI to HPr. EIIA catalyzes the self-phosphoryl transfer from HPr after which the phosphoryl group is transferred to histidine or cysteine residues of EIIB. The sugar is transported through the membrane-bound EIIC and is phosphorylated by the appropriate sugar-specific EIIB.

Interactions and regulation (reference wiring, genes placed by orthology)
- ptsI activates ptsH by phosphorylation.
- ptsH activates crr, ptsG1, EKD16_15640 [scrA] and the complex of ulaA + ulaC + ulaB by phosphorylation.
- crr is linked to D-Glucose 6-phosphate (relation type not given).
- ptsG1 is linked to N-Acetyl-D-glucosamine 6-phosphate (relation type not given).
- crr is linked to Maltose 6'-phosphate/D-Glucose 6-phosphate (relation type not given).
- EKD16_15640 [scrA] is linked to Sucrose 6-phosphate (relation type not given).
- crr is linked to Arbutin 6-phosphate/Salicin 6-phosphate/6-Phospho-beta-D-glucosyl-(1,4)-D-glucose (relation type not given).
- crr is linked to N-Acetylmuramic acid 6-phosphate (relation type not given).
- crr is linked to alpha,alpha'-Trehalose 6-phosphate (relation type not given).
- The complex of ulaA + ulaC + ulaB is linked to L-Ascorbate 6-phosphate (relation type not given).
- D-Glucose is linked to crr (relation type not given).
- N-Acetyl-D-glucosamine is linked to ptsG1 (relation type not given).
- Maltose/D-Glucose is linked to crr (relation type not given).
- Sucrose is linked to EKD16_15640 [scrA] (relation type not given).
- Arbutin/Salicin/Cellobiose is linked to crr (relation type not given).
- alpha,alpha-Trehalose is linked to crr (relation type not given).
- N-Acetylmuramate is linked to crr (relation type not given).
- Ascorbate is linked to the complex of ulaA + ulaC + ulaB (relation type not given).

Genes
- crr (EKD16_04765): sugar PTS system EIIA component [K02777; EC 2.7.1.-]
- ptsH (EKD16_04775): phosphocarrier protein HPr [K02784]
- ptsG1 (EKD16_04745): PTS system glucose-specific EIICB component [K02804; EC 2.7.1.193]
- EKD16_15640: PTS system EIIBC component [K02810; EC 2.7.1.211]
- ulaC (EKD16_07090): Ascorbate-specific phosphotransferase enzyme IIA component [K02821; EC 2.7.1.194]
- ulaB (EKD16_07085): Ascorbate-specific phosphotransferase enzyme IIB component [K02822; EC 2.7.1.194]
- ulaA (EKD16_07080): ascorbate PTS system EIIC component [K03475]
- ptsI (EKD16_04780): Phosphoenolpyruvate-protein phosphotransferase [K08483; EC 2.7.3.9]
